Target: Tmprss6
Organism: Rattus norvegicus (translated from human by orthology)
Evidence: text mining, prediction, high-throughput screens or automatic expansion of pathway diagrams; not curated as such by hand
Identifier: A0A8I6G6J0

Text-mined or predicted regulation:
- Transcription factors without a cited paper, each regulates transcription of Tmprss6: A0A8I5ZMQ8, A6IHU9, Egr1, Foxa1, Hnf4a, Tfap2c, Zfp263 [PAZAR, DoRothEA confidence D]; Gata2 [JASPAR, PAZAR, DoRothEA confidence C]